Phosphatidylethanolamine biosynthesis in Tepidicella xavieri

Class: Phospholipid metabolism. Proteins placed by automatic annotation (unreviewed entries).

Sub-pathway: phosphatidylethanolamine from CDP-diacylglycerol
Step 2 of 2: phosphatidylserine decarboxylase (EC 4.1.1.65). Genes: psd (DFR43_12220, A0A4R6TW65)
  a 1,2-diacyl-sn-glycero-3-phospho-L-serine + H(+) = a 1,2-diacyl-sn-glycero-3-phosphoethanolamine + CO2 [RHEA:20828]

Not placed at a step:
Other members. Genes: DFR43_11539 (A0A4R6U2J3)
